Oxidative phosphorylation in Bicyclus anynana

Class: Energy metabolism. Proteins placed by automatic annotation (unreviewed entries).

Other members. Genes: LOC112043195 (A0A6J1MMV6), LOC112043215 (A0A6J1MV09), LOC112048368 (A0A6J1N421), LOC112050263 (A0A6J1N984), LOC112051604 (A0A6J1NM55), LOC112056517 (A0A6J1P4L0)
